Organism: Zymoseptoria tritici IPO323. Proteins placed by automatic annotation (unreviewed entries).

Member: succinate-semialdehyde dehydrogenase (NAD(+)) (EC 1.2.1.24); succinate-semialdehyde dehydrogenase [NAD(P)(+)] (EC 1.2.1.16); succinate-semialdehyde dehydrogenase (NADP(+)) (EC 1.2.1.79). Genes: MYCGRDRAFT_66166 (F9X050)
  succinate semialdehyde + NAD(+) + H2O = succinate + NADH + 2 H(+) [RHEA:13217]
  succinate semialdehyde + NADP(+) + H2O = succinate + NADPH + 2 H(+) [RHEA:13213]

Pathway: 4-aminobutanoate degradation (amino-acid degradation) in Zymoseptoria tritici IPO323.
